Lipid metabolism > fatty acid biosynthesis > plastidial fatty acid synthase (ptFAS) system > ketoacyl-ACP synthase (ptKAS) activities
Olea europaea, MapMan bin assignment (PLAZA 5.0)

Identifier: 5.1.4.2
Parent bin: Lipid metabolism > fatty acid biosynthesis > plastidial fatty acid synthase (ptFAS) system
Child terms with annotated genes: Lipid metabolism > fatty acid biosynthesis > plastidial fatty acid synthase (ptFAS) system > ketoacyl-ACP synthase (ptKAS) activities > ketoacyl-ACP synthase I (4); Lipid metabolism > fatty acid biosynthesis > plastidial fatty acid synthase (ptFAS) system > ketoacyl-ACP synthase (ptKAS) activities > ketoacyl-ACP synthase II (2); Lipid metabolism > fatty acid biosynthesis > plastidial fatty acid synthase (ptFAS) system > ketoacyl-ACP synthase (ptKAS) activities > ketoacyl-ACP synthase III (4)

Lipid metabolism > fatty acid biosynthesis > plastidial fatty acid synthase (ptFAS) system > ketoacyl-ACP synthase (ptKAS) activities > ketoacyl-ACP synthase I (4):
Oeu040110.1, Oeu030911.1, Oeu058007.1, Oeu052382.1

Lipid metabolism > fatty acid biosynthesis > plastidial fatty acid synthase (ptFAS) system > ketoacyl-ACP synthase (ptKAS) activities > ketoacyl-ACP synthase II (2):
- Oeu000294.1
- Oeu055336.2

Lipid metabolism > fatty acid biosynthesis > plastidial fatty acid synthase (ptFAS) system > ketoacyl-ACP synthase (ptKAS) activities > ketoacyl-ACP synthase III (4):
Oeu002545.1, Oeu009849.2, Oeu056512.1, Oeu056513.1
